A KEGG organism pathway
Organism: Nocardioides dokdonensis (Prokaryotes > Bacteria > Actinomycetota > Nocardioides)
Derived from the reference map by orthology, which does not show that the pathway is active here.

Reactions:
- di-trans,poly-cis-Undecaprenyl diphosphate => di-trans,poly-cis-Undecaprenyl phosphate. di-trans,poly-cis-Undecaprenyl diphosphate + H2O <=> di-trans,poly-cis-Undecaprenyl phosphate + Orthophosphate (R05627, EC 3.6.1.27). Catalysed by undecaprenyl-diphosphatase: uppP (I601_3341).
- UDP-N-acetyl-D-glucosamine + di-trans,poly-cis-Undecaprenyl phosphate => N-Acetyl-alpha-D-glucosaminyl-diphospho-ditrans,octacis-undecaprenol. UDP-N-acetyl-D-glucosamine + di-trans,poly-cis-Undecaprenyl phosphate <=> N-Acetyl-alpha-D-glucosaminyl-diphospho-ditrans,octacis-undecaprenol + UMP (R12859, EC 2.7.8.33). Catalysed by UDP-GlcNAc:undecaprenyl-phosphate/decaprenyl-phosphate GlcNAc-1-phosphate transferase: wecA_2 (I601_3933).

Other genes on the map:
- ywtF (I601_3948): Putative transcriptional regulator YwtF [K01005; EC 2.7.8.-]
- brpA_1 (I601_0166): Biofilm regulatory protein A precursor [K01005; EC 2.7.8.-]
- brpA_3 (I601_3735): Biofilm regulatory protein A precursor [K01005; EC 2.7.8.-]

The pathway described above: Teichoic acid biosynthesis - Nocardioides dokdonensis
KEGG pathway ndk00552
Class: Metabolism > Glycan biosynthesis and metabolism
